One subsystem of AGORA2 Haemophilus paraphrohaemolyticus CCUG 3718, a genome-scale metabolic model of Haemophilus paraphrohaemolyticus CCUG 3718, version 2.01: 4 reactions and 7 genes.
Reactions are grouped by the subsystem they have in other AGORA2 strains.

1. Alanyl Aminopeptidase (Cys-Gly), EC 3.4.11.1, 3.4.11.2, 3.4.11.23, 3.4.13.-, 3.4.13.18
   L-cysteinylglycine + H2O → L-cysteine + Glycine  (cytoplasm)
   Genes: B0184_RS02890 or B0184_RS10060 or B0184_RS07420 or B0184_RS05805 or B0184_RS06280

2. Gamma-Glutamylcysteine Synthetase, EC 6.3.2.2
   ATP + L-cysteine + L-glutamate → ADP + gamma-L-Glutamyl-L-cysteine + H+ + phosphate  (cytoplasm)
   Genes: B0184_RS03550

3. Glutathione Synthetase, EC 6.3.2.3
   ATP + gamma-L-Glutamyl-L-cysteine + Glycine → ADP + Reduced glutathione + H+ + phosphate  (cytoplasm)
   Genes: B0184_RS03550

4. glutathione disulfide reductase, EC 1.8.1.7
   2 Reduced glutathione + NADP+ ⇌ Oxidized glutathione + H+ + NADPH  (cytoplasm)
   Genes: B0184_RS05445

Subsystem: Glutathione metabolism